MapMan bin: Cell cycle organisation > organelle division > plastid division > FtsZ ring placement > assembly regulator (PARC6)
Species: Avicennia marina
Database: MapMan bin assignment (PLAZA 5.0)
Identifier: 13.6.1.2.6
Parent bin: Cell cycle organisation > organelle division > plastid division > FtsZ ring placement

Genes assigned to this bin (1):
- MSTRG.23211
